A KEGG organism pathway
Organism: Streptomyces phaeoluteigriseus (Prokaryotes > Bacteria > Actinomycetota > Streptomyces)
Genes are placed on KEGG's reference pathway by orthology. The organism may not use every step.

[Genes]
  rpoB (NFX46_03685): DNA-directed RNA polymerase subunit beta [K03043; EC 2.7.7.6]
  NFX46_03690: DNA-directed RNA polymerase subunit beta' [K03046; EC 2.7.7.6]
  NFX46_25880: DNA-directed RNA polymerase subunit alpha [K03040; EC 2.7.7.6]
  NFX46_03920: DNA-directed RNA polymerase subunit alpha [K03040; EC 2.7.7.6]
  rpoZ (NFX46_27840): DNA-directed RNA polymerase subunit omega [K03060; EC 2.7.7.6]

The pathway described above: RNA polymerase - Streptomyces phaeoluteigriseus
KEGG pathway sphw03020
Class: Genetic Information Processing > Transcription
